Lipoprotein biosynthesis (N-acyl transfer) in Janibacter hoylei PVAS-1

Class: Protein modification. Proteins placed by automatic annotation (unreviewed entries).

Member: apolipoprotein N-acyltransferase (EC 2.3.1.269). Genes: lnt (CWN80_14725, A0A444AZ63), lnt (CWN80_07890, A0A444B5S7)
  N-terminal S-1,2-diacyl-sn-glyceryl-L-cysteinyl-[lipoprotein] + a glycerophospholipid = N-acyl-S-1,2-diacyl-sn-glyceryl-L-cysteinyl-[lipoprotein] + a 2-acyl-sn-glycero-3-phospholipid + H(+) [RHEA:48228]
